N-acetylneuraminate degradation in Streptomyces inhibens

Class: Amino-sugar metabolism. Proteins placed by automatic annotation (unreviewed entries).

Sub-pathway: D-fructose 6-phosphate from N-acetylneuraminate
Step 5 of 5: glucosamine-6-phosphate deaminase (EC 3.5.99.6). Genes: nagB (DY245_37220, A0A371PSS9)
  alpha-D-glucosamine 6-phosphate + H2O = beta-D-fructose 6-phosphate + NH4(+) [RHEA:12172]
